Phenylalanine metabolism in Bifidobacterium longum subsp longum NCIMB8809
Subsystem of AGORA2 Bifidobacterium longum subsp longum NCIMB8809, a genome-scale metabolic model of Bifidobacterium longum subsp longum NCIMB8809, version 2.01. It holds 12 reactions and 10 genes.

1. 3-deoxy-D-arabino-heptulosonate 7-phosphate synthetase, EC 4.1.2.15
   D-Erythrose 4-phosphate + Water + Phosphoenolpyruvate => 2-Dehydro-3-deoxy-D-arabino-heptonate 7-phosphate + hydrogenphosphate  (cytosol)
   Genes: (Bifidobacterium_longum_subsp_longum_NCIMB8809__.RAST.CDS.276 or Bifidobacterium_longum_subsp_longum_NCIMB8809__.RAST.CDS.277) and unknown genes

2. 3-dehydroquinate synthase, EC 4.2.3.4
   2-Dehydro-3-deoxy-D-arabino-heptonate 7-phosphate => 3-Dehydroquinate + hydrogenphosphate  (cytosol)
   Genes: Bifidobacterium_longum_subsp_longum_NCIMB8809__.RAST.CDS.775

3. 3-dehydroquinate dehydratase, irreversible, EC 4.2.1.10
   3-Dehydroquinate => 3-Dehydroshikimate + Water  (cytosol)
   Genes: Bifidobacterium_longum_subsp_longum_NCIMB8809__.RAST.CDS.776

4. shikimate dehydrogenase, EC 1.1.1.25
   3-Dehydroshikimate + proton + Nicotinamide adenine dinucleotide phosphate - reduced <=> Nicotinamide adenine dinucleotide phosphate + Shikimate  (cytosol)
   Genes: Bifidobacterium_longum_subsp_longum_NCIMB8809__.RAST.CDS.974

5. shikimate kinase, EC 2.7.1.71
   ATP + Shikimate => ADP + proton + Shikimate 5-phosphate  (cytosol)
   Genes: Bifidobacterium_longum_subsp_longum_NCIMB8809__.RAST.CDS.775

6. 3-phosphoshikimate 1-carboxyvinyltransferase, EC 2.5.1.19
   Phosphoenolpyruvate + Shikimate 5-phosphate <=> 5-O-(1-Carboxyvinyl)-3-phosphoshikimate + hydrogenphosphate  (cytosol)
   Genes: Bifidobacterium_longum_subsp_longum_NCIMB8809__.RAST.CDS.666

7. chorismate synthase, EC 4.2.3.5
   5-O-(1-Carboxyvinyl)-3-phosphoshikimate => chorismate + hydrogenphosphate  (cytosol)
   Genes: Bifidobacterium_longum_subsp_longum_NCIMB8809__.RAST.CDS.774

8. chorismate mutase, EC 5.4.99.5
   chorismate => Prephenate  (cytosol)

9. L-arogenate:2-oxoglutarate aminotransferase, EC 2.6.1.57
   L-Arogenate + Oxaloacetate <=> L-aspartate + Prephenate  (cytosol)
   Genes: Bifidobacterium_longum_subsp_longum_NCIMB8809__.RAST.CDS.871

10. prephenate dehydratase, EC 4.2.1.51
   proton + Prephenate => Carbon dioxide + Water + keto-phenylpyruvate  (cytosol)
   Genes: Bifidobacterium_longum_subsp_longum_NCIMB8809__.RAST.CDS.1162

11. Phenylalanine Transaminase, EC 2.6.1.1, 2.6.1.42, 2.6.1.5, 2.6.1.57, 2.6.1.58, 2.6.1.9
   2-Oxoglutarate + L-phenylalanine <=> L-glutamate + keto-phenylpyruvate  (cytosol)
   Genes: Bifidobacterium_longum_subsp_longum_NCIMB8809__.RAST.CDS.871 or (Bifidobacterium_longum_subsp_longum_NCIMB8809__.RAST.CDS.1258 and unknown gene)

12. L-Phenylalanine Carboxy-Lyase, EC 4.1.1.28, 4.1.1.53
   proton + L-phenylalanine => Carbon dioxide + 2-phenylethanamine  (cytosol)

Genes: Bifidobacterium_longum_subsp_longum_NCIMB8809__.RAST.CDS.774, Bifidobacterium_longum_subsp_longum_NCIMB8809__.RAST.CDS.276, Bifidobacterium_longum_subsp_longum_NCIMB8809__.RAST.CDS.277, Bifidobacterium_longum_subsp_longum_NCIMB8809__.RAST.CDS.775, Bifidobacterium_longum_subsp_longum_NCIMB8809__.RAST.CDS.776, Bifidobacterium_longum_subsp_longum_NCIMB8809__.RAST.CDS.871, Bifidobacterium_longum_subsp_longum_NCIMB8809__.RAST.CDS.1258, Bifidobacterium_longum_subsp_longum_NCIMB8809__.RAST.CDS.1162, Bifidobacterium_longum_subsp_longum_NCIMB8809__.RAST.CDS.666, Bifidobacterium_longum_subsp_longum_NCIMB8809__.RAST.CDS.974